A KEGG organism pathway
Organism: Imperialibacter roseus (Prokaryotes > Bacteria > Bacteroidota > Imperialibacter)
Genes are placed on KEGG's reference pathway by orthology. The organism may not use every step.
Only part of this genome's gene assignments is listed here.

## Reactions
  L-Aspartate => 4-Phospho-L-aspartate. ATP + L-Aspartate <=> ADP + 4-Phospho-L-aspartate (R00480, EC 2.7.2.4). Catalysed by aspartate kinase: RT717_22680; bifunctional aspartokinase / homoserine dehydrogenase 1: thrA (RT717_22820).
  Sulfate => Adenylyl sulfate. ATP + Sulfate <=> Diphosphate + Adenylyl sulfate (R00529, EC 2.7.7.4). Catalysed by sulfate adenylyltransferase subunit 1: cysN (RT717_24915); sulfate adenylyltransferase subunit 2: cysD (RT717_24920).
  (2S,4S)-4-Hydroxy-2,3,4,5-tetrahydrodipicolinate => 2,3,4,5-Tetrahydrodipicolinate. 2,3,4,5-Tetrahydrodipicolinate + NAD+ + H2O <=> (2S,4S)-4-Hydroxy-2,3,4,5-tetrahydrodipicolinate + NADH + H+ (R04198, EC 1.17.1.8). Catalysed by 4-hydroxy-tetrahydrodipicolinate reductase: dapB (RT717_01885).
  (2S,4S)-4-Hydroxy-2,3,4,5-tetrahydrodipicolinate => 2,3,4,5-Tetrahydrodipicolinate. 2,3,4,5-Tetrahydrodipicolinate + NADP+ + H2O <=> (2S,4S)-4-Hydroxy-2,3,4,5-tetrahydrodipicolinate + NADPH + H+ (R04199, EC 1.17.1.8). Catalysed by 4-hydroxy-tetrahydrodipicolinate reductase: dapB.

The pathway described above: Monobactam biosynthesis - Imperialibacter roseus
KEGG pathway iro00261
Class: Metabolism > Biosynthesis of other secondary metabolites

Monobactams are beta-lactam antibiotics containing a monocyclic beta-lactam nucleus, which is structurally different from penicillin and cephalosporin core structures with another fused ring. This diagram shows biosynthesis of nocardicin A, a naturally occurring monobactam, via the pentapeptide formed by condensation of L-4-hydroxyphenylglycine (L-pHPG), L-arginine and L-serine. Other naturally occurring monobactams are also shown but the biosynthetic pathway is not yet fully characterized. Sulfazecin and other 3-aminomonobactamic acid derivatives are derived from serine or threonine, and tabtoxinine-beta-lactam is a phytotoxin. Aztreonam, a synthetic monobactam originally isolated as SQ 26,180 from Chromobacterium violaceum, is the first clinically used monobactam.
